Monobactam biosynthesis - Desulfovibrio legallii GTC18478
KEGG pathway dlg00261
Organism: Desulfovibrio legallii GTC18478
Derived from the reference map by orthology, which does not show that the pathway is active here.
Only part of this genome's gene assignments is listed here.
Class: Metabolism > Biosynthesis of other secondary metabolites

[Reactions]
  Sulfate => Adenylyl sulfate. ATP + Sulfate <=> Diphosphate + Adenylyl sulfate (R00529, EC 2.7.7.4). Catalysed by sulfate adenylyltransferase: sat (GTC18478_10160).
  (2S,4S)-4-Hydroxy-2,3,4,5-tetrahydrodipicolinate => 2,3,4,5-Tetrahydrodipicolinate. 2,3,4,5-Tetrahydrodipicolinate + NAD+ + H2O <=> (2S,4S)-4-Hydroxy-2,3,4,5-tetrahydrodipicolinate + NADH + H+ (R04198, EC 1.17.1.8). Catalysed by 4-hydroxy-tetrahydrodipicolinate reductase: dapB (GTC18478_15930).
  (2S,4S)-4-Hydroxy-2,3,4,5-tetrahydrodipicolinate => 2,3,4,5-Tetrahydrodipicolinate. 2,3,4,5-Tetrahydrodipicolinate + NADP+ + H2O <=> (2S,4S)-4-Hydroxy-2,3,4,5-tetrahydrodipicolinate + NADPH + H+ (R04199, EC 1.17.1.8). Catalysed by 4-hydroxy-tetrahydrodipicolinate reductase: dapB.
